# OB05G20200 targets

Organism: Oryza brachyantha
Source: PlantRegMap
Method: promoter motif matches that lie in conserved elements or pass the FunTFBS conservation filter

Targets with a functional binding site (FunTFBS) (25):
OB01G25430, OB02G43580, OB03G45260, OB10G13070, OB03G44450, OB03G20130, OB04G17850, OB07G10380, OB03G35890, OB03G43690, OB06G14050, OB06G20770, OB02G16350, OB01G49000, OB05G31020, OB08G11900, OB05G30910, OB07G26000, OB03G40310, OB07G32090, OB01G25440, OB10G11420, OB01G45650, OB03G45660, OB07G19090

Targets with a motif in a conserved element (34):
OB01G14010 OB01G25330 OB01G32710 OB01G34080 OB01G35480 OB01G36160 OB01G44820 OB01G48670 OB01G53290 OB02G32850 OB03G17170 OB03G25480 OB03G37870 OB03G42510 OB03G43500 OB03G44400 OB04G34010 OB05G13730 OB05G21660 OB05G25840 OB05G30920 OB05G34810 OB06G20160 OB07G10490 OB07G18940
OB07G23540 OB08G28540 OB10G24100 OB11G10330 OB11G12230 OB11G12530 OB11G25920 OB12G26380 OB12G26670
